FAD biosynthesis in Haloterrigena salina JCM 13891

Class: Cofactor biosynthesis. Proteins placed by automatic annotation (unreviewed entries).

Sub-pathway: FAD from FMN
Step 1 of 1: FAD synthase (EC 2.7.7.2). Genes: ribL (C477_13480, M0C210)
  FMN + ATP + H(+) = FAD + diphosphate [RHEA:17237]
